Regulon: Spipo9G0002000 targets
Species: Spirodela polyrhiza
Database: PlantRegMap
Method: promoter scan with the factor's binding motif, no further support

Genes with the motif in their promoter (551):
Spipo11G0061000, Spipo4G0045500, Spipo29G0023600, Spipo28G0002000, Spipo0G0026600, Spipo6G0004900, Spipo0G0086300, Spipo5G0050100, Spipo7G0020100, Spipo2G0030700, Spipo1G0000200, Spipo2G0100300, Spipo21G0028300, Spipo0G0178400, Spipo14G0031000, Spipo13G0056900, Spipo22G0031200, Spipo0G0069000, Spipo22G0005200, Spipo32G0006400, Spipo1G0052200, Spipo4G0077400, Spipo1G0034300, Spipo4G0003400, Spipo4G0007900,
Spipo19G0034400, Spipo0G0125300, Spipo12G0063100, Spipo25G0013100, Spipo2G0046500, Spipo4G0021100, Spipo5G0076700, Spipo0G0146600, Spipo25G0006500, Spipo16G0034700, Spipo4G0102400, Spipo4G0001500, Spipo5G0018400, Spipo13G0046300, Spipo4G0022300, Spipo28G0012100, Spipo21G0039800, Spipo29G0009800, Spipo1G0081200, Spipo4G0115800, Spipo9G0048500, Spipo12G0026600, Spipo17G0048100, Spipo8G0006300, Spipo3G0093500,
Spipo4G0029300, Spipo2G0037300, Spipo3G0028600, Spipo13G0031400, Spipo12G0007700, Spipo11G0040800, Spipo1G0016400, Spipo6G0013600, Spipo14G0007700, Spipo8G0067200, Spipo9G0032700, Spipo0G0071200, Spipo29G0029800, Spipo13G0022300, Spipo11G0025000, Spipo12G0007100, Spipo0G0117800, Spipo29G0007400, Spipo9G0008100, Spipo3G0048400, Spipo4G0012800, Spipo24G0023500, Spipo9G0050000, Spipo18G0012900, Spipo17G0023000,
Spipo27G0020000, Spipo10G0026000, Spipo4G0097700, Spipo16G0044900, Spipo8G0035500, Spipo27G0001800, Spipo5G0052000, Spipo13G0057100, Spipo12G0007800, Spipo0G0050700, Spipo16G0051200, Spipo1G0033900, Spipo3G0010400, Spipo16G0041300, Spipo20G0008600, Spipo12G0062100, Spipo15G0027200, Spipo0G0040900, Spipo0G0062200, Spipo13G0011300, Spipo8G0054200, Spipo17G0027800, Spipo26G0007400, Spipo13G0034100, Spipo4G0005400,
Spipo4G0038800, Spipo7G0018400, Spipo8G0070600, Spipo5G0011800, Spipo0G0069100, Spipo12G0017500, Spipo8G0070500, Spipo14G0038900, Spipo1G0027200, Spipo15G0026600, Spipo4G0107800, Spipo23G0017000, Spipo16G0014400, Spipo20G0011500, Spipo2G0060600, Spipo2G0083900, Spipo5G0051900, Spipo0G0012300, Spipo25G0013000, Spipo12G0024300, Spipo31G0006800, Spipo12G0056700, Spipo14G0050200, Spipo23G0009900, Spipo10G0008400,
Spipo7G0035000, Spipo3G0065800, Spipo24G0002000, Spipo0G0118200, Spipo1G0026200, Spipo22G0037600, Spipo29G0017800, Spipo2G0046100, Spipo2G0107800, Spipo20G0012300, Spipo2G0106200, Spipo4G0102900, Spipo13G0055400, Spipo15G0041200, Spipo12G0048600, Spipo16G0021300, Spipo20G0003700, Spipo1G0031900, Spipo17G0027000, Spipo16G0053000, Spipo1G0038200, Spipo6G0039100, Spipo4G0105700, Spipo21G0029100, Spipo17G0017800,
Spipo1G0003700, Spipo9G0065500, Spipo4G0021000, Spipo8G0003700, Spipo9G0061400, Spipo31G0001500, Spipo4G0115100, Spipo8G0012400, Spipo31G0003500, Spipo12G0020400, Spipo21G0043300, Spipo14G0017000, Spipo3G0075700, Spipo9G0004900, Spipo1G0045300, Spipo3G0037900, Spipo6G0075200, Spipo5G0050900, Spipo6G0018600, Spipo1G0012700, Spipo8G0029000, Spipo1G0103200, Spipo14G0028900, Spipo18G0031900, Spipo0G0086000,
Spipo24G0011400, Spipo22G0010000, Spipo12G0026900, Spipo3G0011200, Spipo16G0039200, Spipo23G0020600, Spipo22G0011900, Spipo4G0088500, Spipo13G0050800, Spipo2G0027800, Spipo27G0003700, Spipo14G0021000, Spipo5G0011700, Spipo4G0081000, Spipo17G0036900, Spipo2G0018700, Spipo15G0043200, Spipo7G0046000, Spipo23G0040800, Spipo12G0022800, Spipo7G0040300, Spipo19G0008300, Spipo18G0025800, Spipo26G0012400, Spipo0G0032100,
Spipo5G0034400, Spipo10G0026500, Spipo3G0038000, Spipo4G0064200, Spipo26G0015200, Spipo11G0061100, Spipo13G0030500, Spipo12G0002900, Spipo2G0015900, Spipo7G0016100, Spipo10G0027600, Spipo2G0054000, Spipo2G0012500, Spipo23G0004200, Spipo1G0087700, Spipo20G0021100, Spipo6G0074200, Spipo8G0055100, Spipo10G0028300, Spipo6G0017200, Spipo12G0004600, Spipo24G0014700, Spipo0G0137500, Spipo16G0055700, Spipo19G0015000,
Spipo20G0008500, Spipo20G0018700, Spipo17G0010300, Spipo22G0005300, Spipo1G0010500, Spipo1G0041400, Spipo26G0027600, Spipo27G0002400, Spipo30G0004300, Spipo11G0006300, Spipo1G0087000, Spipo2G0037700, Spipo4G0029500, Spipo5G0028400, Spipo7G0016300, Spipo20G0008700, Spipo27G0013700, Spipo13G0049000, Spipo4G0020400, Spipo12G0006800, Spipo18G0038800, Spipo3G0018000, Spipo15G0039300, Spipo3G0053200, Spipo0G0022600,
Spipo25G0017900, Spipo8G0011700, Spipo4G0108200, Spipo13G0044700, Spipo4G0036300, Spipo27G0001400, Spipo4G0104000, Spipo2G0077100, Spipo0G0120600, Spipo25G0003500, Spipo32G0003400, Spipo3G0000700, Spipo17G0019200, Spipo21G0028400, Spipo12G0013900, Spipo4G0106000, Spipo1G0052300, Spipo1G0045200, Spipo7G0038600, Spipo5G0029100, Spipo8G0000700, Spipo22G0032300, Spipo14G0059600, Spipo9G0027400, Spipo10G0024400,
Spipo20G0036300, Spipo25G0002100, Spipo1G0049100, Spipo1G0034900, Spipo10G0038400, Spipo9G0003400, Spipo2G0078800, Spipo24G0003200, Spipo23G0015500, Spipo16G0028100, Spipo1G0124200, Spipo12G0043500, Spipo9G0046300, Spipo23G0006400, Spipo22G0039900, Spipo17G0031300, Spipo2G0036400, Spipo0G0096100, Spipo2G0120500, Spipo12G0043800, Spipo23G0001300, Spipo16G0041800, Spipo29G0024700, Spipo12G0027500, Spipo22G0021500,
Spipo22G0018400, Spipo0G0042300, Spipo3G0001600, Spipo6G0048100, Spipo11G0060400, Spipo1G0066200, Spipo17G0046100, Spipo1G0087200, Spipo8G0048900, Spipo29G0019200, Spipo2G0070300, Spipo0G0021500, Spipo7G0055900, Spipo28G0020600, Spipo24G0028900, Spipo5G0026000, Spipo23G0011500, Spipo12G0030400, Spipo14G0053100, Spipo4G0005200, Spipo2G0026800, Spipo4G0053200, Spipo9G0012000, Spipo12G0015300, Spipo15G0040400,
Spipo25G0002900, Spipo18G0000900, Spipo11G0061300, Spipo23G0020400, Spipo0G0125200, Spipo21G0004700, Spipo3G0000800, Spipo3G0083500, Spipo0G0060700, Spipo6G0060200, Spipo26G0017200, Spipo3G0038500, Spipo0G0048700, Spipo0G0048000, Spipo2G0031400, Spipo5G0006700, Spipo13G0000600, Spipo3G0013400, Spipo11G0040900, Spipo2G0014300, Spipo8G0024700, Spipo28G0022700, Spipo31G0008500, Spipo17G0020000, Spipo13G0032200,
Spipo11G0032000, Spipo12G0013100, Spipo1G0025900, Spipo23G0034600, Spipo22G0018900, Spipo12G0062600, Spipo4G0034600, Spipo20G0023600, Spipo2G0025400, Spipo17G0036800, Spipo16G0023800, Spipo16G0042800, Spipo3G0044200, Spipo32G0005100, Spipo13G0034300, Spipo23G0025700, Spipo4G0064100, Spipo29G0007700, Spipo7G0053600, Spipo10G0025800, Spipo15G0021100, Spipo29G0016400, Spipo7G0058400, Spipo2G0107700, Spipo4G0103400,
Spipo21G0040200, Spipo6G0045700, Spipo30G0006900, Spipo13G0041600, Spipo3G0036100, Spipo4G0080400, Spipo18G0017500, Spipo0G0094400, Spipo0G0087400, Spipo7G0018900, Spipo13G0010100, Spipo15G0042600, Spipo12G0035500, Spipo5G0021700, Spipo0G0174900, Spipo4G0030100, Spipo10G0034600, Spipo16G0004600, Spipo20G0035000, Spipo1G0020400, Spipo10G0023900, Spipo0G0010100, Spipo23G0033300, Spipo7G0049900, Spipo9G0008000,
Spipo29G0002600, Spipo19G0014500, Spipo13G0052800, Spipo3G0111300, Spipo7G0010200, Spipo0G0115100, Spipo0G0044100, Spipo15G0045900, Spipo27G0001700, Spipo9G0046200, Spipo2G0100400, Spipo16G0019400, Spipo9G0054000, Spipo0G0117200, Spipo16G0009800, Spipo23G0044000, Spipo0G0090400, Spipo23G0021000, Spipo8G0022000, Spipo4G0115200, Spipo7G0040200, Spipo17G0024200, Spipo29G0027400, Spipo10G0024300, Spipo7G0021100,
Spipo2G0057000, Spipo18G0010400, Spipo26G0006000, Spipo31G0007500, Spipo28G0019100, Spipo3G0073000, Spipo14G0038400, Spipo0G0106800, Spipo15G0038200, Spipo7G0033200, Spipo1G0113800, Spipo19G0024600, Spipo14G0009200, Spipo17G0037700, Spipo8G0065000, Spipo3G0011600, Spipo4G0082200, Spipo1G0117200, Spipo17G0006500, Spipo12G0019400, Spipo10G0026200, Spipo7G0039500, Spipo1G0041300, Spipo5G0050000, Spipo21G0040300,
Spipo14G0049200, Spipo2G0083200, Spipo29G0023400, Spipo3G0023300, Spipo27G0014700, Spipo3G0064800, Spipo7G0060200, Spipo0G0038300, Spipo2G0089000, Spipo9G0048400, Spipo1G0105900, Spipo21G0031500, Spipo14G0025100, Spipo14G0025700, Spipo4G0103100, Spipo7G0035100, Spipo29G0015500, Spipo10G0034300, Spipo14G0038800, Spipo18G0038900, Spipo19G0021700, Spipo23G0019400, Spipo32G0000500, Spipo9G0030200, Spipo10G0019100,
Spipo23G0011600, Spipo7G0005400, Spipo0G0064200, Spipo4G0001900, Spipo1G0058100, Spipo0G0140700, Spipo23G0013600, Spipo19G0007900, Spipo8G0039000, Spipo2G0016000, Spipo10G0024000, Spipo26G0029800, Spipo3G0041200, Spipo6G0071100, Spipo4G0058500, Spipo22G0037100, Spipo17G0043100, Spipo21G0013400, Spipo23G0028900, Spipo11G0016200, Spipo5G0030200, Spipo13G0009800, Spipo22G0038500, Spipo16G0051300, Spipo6G0046100,
Spipo20G0033400, Spipo12G0066300, Spipo29G0020900, Spipo13G0006900, Spipo1G0033000, Spipo2G0024400, Spipo16G0045900, Spipo6G0008300, Spipo8G0049300, Spipo22G0041300, Spipo20G0026700, Spipo13G0053000, Spipo0G0012000, Spipo13G0030000, Spipo3G0029700, Spipo2G0014500, Spipo4G0075500, Spipo11G0044200, Spipo16G0037400, Spipo26G0022000, Spipo2G0022700, Spipo24G0015800, Spipo2G0004000, Spipo0G0042400, Spipo1G0088100,
Spipo4G0105900, Spipo1G0065800, Spipo6G0054300, Spipo9G0019500, Spipo20G0001700, Spipo19G0021600, Spipo4G0029800, Spipo3G0079400, Spipo3G0083300, Spipo7G0038800, Spipo24G0006200, Spipo8G0040800, Spipo7G0009400, Spipo10G0025100, Spipo12G0066200, Spipo27G0014100, Spipo6G0075300, Spipo3G0108000, Spipo6G0003100, Spipo14G0016200, Spipo3G0111500, Spipo19G0037800, Spipo0G0035800, Spipo17G0016600, Spipo9G0060000,
Spipo21G0031900
